Path2Models BMID000000141787: Cysteine and methionine metabolism
Organism: Psychrobacter sp. (strain PRwf-1)
28 reactions and 28 genes.
The model assigns no subsystems; reactions are grouped by the KEGG pathway of their KEGG reaction, so a group may be only a fragment of its pathway. Arrows are two-way because the pipeline did not curate directions.

reaction | equation | compartment | EC | gene rule | PMID
ATP:L-aspartate 4-phosphotransferase | ATP + L-aspartate(1-) ⇌ 4-phosphonato-L-aspartic acid(2-) + ADP | intracellular | 2.7.2.4 | PsycPRwf_1612 or MetaCyc_GHZF_1641_MONOMER | -
L-Aspartate-4-semialdehyde:NADP+ oxidoreductase (phosphorylating) | H(+) + 4-phosphonato-L-aspartic acid(2-) + NADPH ⇌ L-aspartate 4-semialdehyde + NADP(+) + phosphate | intracellular | 1.2.1.11 | PsycPRwf_1791 or MetaCyc_GHZF_1824_MONOMER | -
L-Homoserine:NAD+ oxidoreductase | H(+) + NADH(2-) + L-aspartate 4-semialdehyde ⇌ L-homoserine zwitterion + NAD(+) | intracellular | 1.1.1.3 | PsycPRwf_2010 | -
L-homoserine:NADP+ oxidoreductase | H(+) + L-aspartate 4-semialdehyde + NADPH ⇌ L-homoserine zwitterion + NADP(+) | intracellular | 1.1.1.3 | PsycPRwf_2010 or MetaCyc_GHZF_2050_MONOMER | -
Acetyl-CoA:L-homoserine O-acetyltransferase | CoA + O-acetyl-L-homoserine zwitterion ⇌ acetyl-CoA(4-) + L-homoserine zwitterion | intracellular | 2.3.1.31 | PsycPRwf_2058 or MetaCyc_GHZF_2106_MONOMER | -
acetyl-CoA:L-serine O-acetyltransferase | CoA + O-acetyl-L-serine zwitterion ⇌ acetyl-CoA(4-) + L-serine | intracellular | 2.3.1.30 | PsycPRwf_1244 or MetaCyc_GHZF_1265_MONOMER | -
L-Serine hydro-lyase | 2-aminoacrylic acid + H2O ⇌ L-serine | intracellular | 4.3.1.17 | PsycPRwf_1149 | -
L-cystathionine L-homocysteine-lyase (deaminating; pyruvate-forming) | H2O + L-cystathionine dizwitterion ⇌ homocysteine zwitterion + NH4(+) + pyruvate | intracellular | 4.4.1.8 | PsycPRwf_0013 or MetaCyc_GHZF_1763_MONOMER | -
O4-succinyl-L-homoserine:hydrogen sulfide S-(3-amino-3-carboxypropyl)transferase | O-succinyl-L-homoserinate(1-) + hydrogen sulfide ⇌ homocysteine zwitterion + succinate(2-) | intracellular | 2.5.1.-, 2.5.1.48, 4.2.99.9 | PsycPRwf_1730 | -
5-Methyltetrahydrofolate:L-homocysteine S-methyltransferase | L-methionine zwitterion + (6S)-5,6,7,8-tetrahydrofolate ⇌ homocysteine zwitterion + 5-methyltetrahydrofolate(2-) | intracellular | 2.1.1.13, 2.1.1.14 | PsycPRwf_0595 or PsycPRwf_2277 or MetaCyc_GHZF_605_MONOMER | -
5-Methyltetrahydropteroyltri-L-glutamate:L-homocysteine S-methyltransferase | homocysteine zwitterion + 5-methyltetrahydropteroyltri-L-glutamate(4-) ⇌ tetrahydropteroyltri-L-glutamate(4-) + L-methionine zwitterion | intracellular | 2.1.1.14 | PsycPRwf_2277 or PsycPRwf_0595 or MetaCyc_GHZF_2347_MONOMER | -
R07396 | 4-methylthio-2-oxobutanoate + L-glutamate ⇌ 2-oxoglutarate + L-methionine zwitterion | intracellular | 2.6.1.2, 2.6.1.42, 2.6.1.5, 2.6.1.57, 2.6.1.6, 2.6.1.73 | PsycPRwf_0225 | -
ATP:L-methionine S-adenosyltransferase | H2O + ATP + L-methionine zwitterion ⇌ diphosphate(3-) + S-adenosyl-L-methionine + phosphate | intracellular | 2.5.1.6 | PsycPRwf_0879 or MetaCyc_GHZF_898_MONOMER | -
S-Adenosyl-L-methionine:L-homocysteine S-methyltransferase | H(+) + S-adenosyl-L-homocysteine + L-methionine zwitterion ⇌ homocysteine zwitterion + S-adenosyl-L-methionine | intracellular | 2.1.1.-, 2.1.1.10 | PsycPRwf_0595 or PsycPRwf_2277 or MetaCyc_GHZF_1523_MONOMER | -
S-Adenosyl-L-homocysteine hydrolase | S-adenosyl-L-homocysteine + H2O ⇌ homocysteine zwitterion + adenosine | intracellular | 3.3.1.1 | PsycPRwf_0915 or MetaCyc_GHZF_933_MONOMER | -
O-acetyl-L-homoserine:hydrogen sulfide S-(3-amino-3-carboxypropyl)transferase | O-acetyl-L-homoserine zwitterion + hydrogen sulfide ⇌ homocysteine zwitterion + acetate | intracellular | 2.5.1.49, 4.2.99.10, 4.2.99.8 | PsycPRwf_1846 or MetaCyc_GHZF_1885_MONOMER | -
O3-acetyl-L-serine:hydrogen-sulfide 2-amino-2-carboxyethyltransferase | acetate + L-cysteine zwitterion ⇌ O-acetyl-L-serine zwitterion + hydrogen sulfide | intracellular | 2.5.1.47, 2.5.1.49, 2.5.1.65, 4.2.99.8 | PsycPRwf_0386 or MetaCyc_GHZF_395_MONOMER | -
O3-Acetyl-L-serine acetate-lyase (adding hydrogen sulfide) | H(+) + S-sulfo-L-cysteine + acetate ⇌ trioxidosulfanidosulfate(1-) + O-acetyl-L-serine zwitterion | intracellular | 2.5.1.47, 2.5.1.48 | PsycPRwf_0386 or MetaCyc_GHZF_395_MONOMER | -
O-acetyl-L-homoserine acetate-lyase (L-homocysteine forming) | H(+) + thioredoxin + trioxidosulfanidosulfate(1-) + O-acetyl-L-homoserine zwitterion ⇌ homocysteine zwitterion + thioredoxin disulfide + acetate + HSO(3)(-) | intracellular | 2.5.1.49 | PsycPRwf_1846 | -
Trimethylaminoacetate:L-homosysteine S-methyltransferase | homocysteine zwitterion + betaine ⇌ N,N-dimethylglycine zwitterion + L-methionine zwitterion | intracellular | 2.1.1.5 | PsycPRwf_0595 or PsycPRwf_2277 | -
L-Methionine:oxygen oxidoreductase (deaminating) | H2O + dioxygen + L-methionine zwitterion ⇌ NH4(+) + hydrogen peroxide + 4-methylthio-2-oxobutanoate | intracellular | 1.4.3.2 | PsycPRwf_0225 | -
L-Cystine L-Cysteine-lyase (deaminating) | H2O + L-cystine zwitterion ⇌ NH4(+) + pyruvate + 3-disulfanyl-L-alanine zwitterion | intracellular | 4.4.1.1, 4.4.1.8 | PsycPRwf_0013 | -
L-Cysteine hydrogen-sulfide-lyase (deaminating; pyruvate-forming) | H2O + L-cysteine zwitterion ⇌ H(+) + NH4(+) + pyruvate + hydrogen sulfide | intracellular | 4.1.99.1, 4.4.1.1, 4.4.1.8 | PsycPRwf_0013 | -
O-Succinyl-L-homoserine succinate-lyase (deaminating; 2-oxobutanoate-forming) | H(+) + H2O + O-succinyl-L-homoserinate(1-) ⇌ 2 H(+) + NH4(+) + 2-oxobutanoate + succinate(2-) | intracellular | 2.5.1.48, 4.2.99.9 | MetaCyc_GHZF_1763_MONOMER | -
O-Succinyl-L-homoserine succinate-lyase (adding cysteine) | H(+) + succinate(2-) + L-cystathionine dizwitterion ⇌ L-cysteine zwitterion + O-succinyl-L-homoserinate(1-) | intracellular | 2.5.1.48, 4.2.99.9 | MetaCyc_GHZF_1763_MONOMER | -
S-(5-deoxy-D-ribos-5-yl)-L-homocysteine homocysteine-lyase [(4S)-4,5-dihydroxypentan-2,3-dione-forming] | homocysteine zwitterion + (S)-4,5-dihydroxypentane-2,3-dione ⇌ S-(5-deoxy-D-ribos-5-yl)-L-homocysteine zwitterion | intracellular | 4.4.1.21 | - | -
S-Adenosyl-L-homocysteine homocysteinylribohydrolase | adenine + S-(5-deoxy-D-ribos-5-yl)-L-homocysteine zwitterion ⇌ S-adenosyl-L-homocysteine + H2O | intracellular | 3.2.2.9 | - | -
5-Methylthio-5-deoxy-D-ribose-1-phosphate ketol-isomerase | S-methyl-5-thio-alpha-D-ribose 1-phosphate(2-) ⇌ S-methyl-5-thio-D-ribulose 1-phosphate(2-) | intracellular | 5.3.1.23 | - | -